N(7)-methylguanine-tRNA biosynthesis in Pseudoalteromonas piscicida

Class: tRNA modification. Proteins placed by automatic annotation (unreviewed entries).

Member: tRNA (guanine(46)-N(7))-methyltransferase (EC 2.1.1.33). Genes: trmB (CEX98_12005, A0A2A5JQ74)
  guanosine(46) in tRNA + S-adenosyl-L-methionine = N(7)-methylguanosine(46) in tRNA + S-adenosyl-L-homocysteine [RHEA:42708]
